# Lysine degradation - Terrabacter sp. C0L_2
KEGG pathway ted00310
Organism: Terrabacter sp. C0L_2 (Prokaryotes > Bacteria > Actinomycetota > Terrabacter)
Derived from the reference map by orthology, which does not show that the pathway is active here.
Class: Metabolism > Amino acid metabolism

Reactions
- 5-Aminopentanoate <=> 5-Oxopentanoate. 5-Aminopentanoate + 2-Oxoglutarate <=> 5-Oxopentanoate + L-Glutamate (R02274, EC 2.6.1.48). Catalysed by 4-aminobutyrate aminotransferase / (S)-3-amino-2-methylpropionate transaminase / 5-aminovalerate transaminase: gabT (U5C87_22255).
- 5-Oxopentanoate <=> Glutarate. 5-Oxopentanoate + NAD+ + H2O <=> Glutarate + NADH + H+ (R02401, EC 1.2.1.20). Catalysed by succinate-semialdehyde dehydrogenase / glutarate-semialdehyde dehydrogenase: U5C87_18840.
- Crotonoyl-CoA => (S)-3-Hydroxybutanoyl-CoA. (S)-3-Hydroxybutanoyl-CoA <=> Crotonoyl-CoA + H2O (R03026, EC 4.2.1.17). Catalysed by enoyl-CoA hydratase: U5C87_07170, U5C87_19705.
- Acetoacetyl-CoA => Acetyl-CoA. 2 Acetyl-CoA <=> CoA + Acetoacetyl-CoA (R00238, EC 2.3.1.9). Catalysed by acetyl-CoA C-acetyltransferase: U5C87_10030, U5C87_15170, U5C87_19795, U5C87_20670.
- L-Lysine <=> D-Lysine (R00460, EC 5.1.1.10). Catalysed by amino-acid racemase: U5C87_11210.
- Enzyme N6-(dihydrolipoyl)lysine => Enzyme N6-(lipoyl)lysine. Enzyme N6-(dihydrolipoyl)lysine + NAD+ <=> Enzyme N6-(lipoyl)lysine + NADH + H+ (R07618, EC 1.8.1.4). Catalysed by dihydrolipoyl dehydrogenase: lpdA (U5C87_16770), lpdA (U5C87_18510).
- L-Lysine <=> (3S)-3,6-Diaminohexanoate (R00461, EC 5.4.3.2). Catalysed by lysine 2,3-aminomutase: U5C87_14710.
- (3S)-3,6-Diaminohexanoate <=> (3S,5S)-3,5-Diaminohexanoate (R03275, EC 5.4.3.3). Catalysed by beta-lysine 5,6-aminomutase alpha subunit: U5C87_14720; beta-lysine 5,6-aminomutase beta subunit: U5C87_14725.
- (3S,5S)-3,5-Diaminohexanoate <=> (S)-5-Amino-3-oxohexanoic acid. (3S,5S)-3,5-Diaminohexanoate + H2O + NAD+ <=> (S)-5-Amino-3-oxohexanoic acid + Ammonia + NADH + H+ (R03349, EC 1.4.1.11). Catalysed by L-erythro-3,5-diaminohexanoate dehydrogenase: U5C87_14715.
- (S)-5-Amino-3-oxohexanoic acid => Acetoacetate + L-3-Aminobutyryl-CoA. (S)-5-Amino-3-oxohexanoic acid + Acetyl-CoA <=> L-3-Aminobutyryl-CoA + Acetoacetate (R10564, EC 2.3.1.247). Catalysed by 3-keto-5-aminohexanoate cleavage enzyme: U5C87_00325.
- L-3-Aminobutyryl-CoA => Crotonoyl-CoA. L-3-Aminobutyryl-CoA <=> Crotonoyl-CoA + Ammonia (R03030, EC 4.3.1.14). Catalysed by 3-aminobutyryl-CoA ammonia-lyase: U5C87_14730.
- D-Lysine <=> (2R,5S)-2,5-Diaminohexanoate (R02852, EC 5.4.3.3). Catalysed by beta-lysine 5,6-aminomutase alpha subunit: U5C87_14720; beta-lysine 5,6-aminomutase beta subunit: U5C87_14725.
- 4-Trimethylammoniobutanal => 4-Trimethylammoniobutanoate. 4-Trimethylammoniobutanal + NAD+ + H2O <=> 4-Trimethylammoniobutanoate + NADH + H+ (R03283, EC 1.2.1.3). Catalysed by aldehyde dehydrogenase (NAD+): U5C87_11225, U5C87_18165.
